Glycosylphosphatidylinositol-anchor biosynthesis in Streptomyces tsukubensis NRRL18488

Class: Glycolipid biosynthesis. Proteins placed by automatic annotation (unreviewed entries).

Other members. Genes: STSU_012445 (A0A7G3UNG9), STSU_016335 (A0A7G3UQU4), STSU_022640 (A0A7G3UUP6)
